Organism: Elsinoe batatas. Proteins placed by automatic annotation (unreviewed entries).

Other members. Genes: KVT40_007483 (A0A8K0KUT6)

Pathway: D-xylose degradation (carbohydrate metabolism) in Elsinoe batatas.
